S-adenosylmethioninamine biosynthesis in Marinobacter fuscus

Class: Amine and polyamine biosynthesis. Proteins placed by automatic annotation (unreviewed entries).

Sub-pathway: S-adenosylmethioninamine from S-adenosyl-L-methionine
Step 1 of 1: adenosylmethionine decarboxylase (EC 4.1.1.50). Genes: speD (C7H09_16555, A0A2T1K568)
  S-adenosyl-L-methionine + H(+) = S-adenosyl 3-(methylsulfanyl)propylamine + CO2 [RHEA:15981]
